Organism: Trichlorobacter lovleyi IAE, genome GCF_015239775.1 (Thermodesulfobacteriota); 14 of 15 orthologous groups of one pathway present.

- NuoB, NADH:ubiquinone oxidoreductase 20 kD subunit (chain B) or related Fe-S oxidoreductase (COG0377; EC 7.1.1.2): FY034_RS14590 (WP_012471167.1, 169 aa)
  a ubiquinone + NADH + 5 H(+)(in) = a ubiquinol + NAD(+) + 4 H(+)(out)
- NuoD, NADH:ubiquinone oxidoreductase 49 kD subunit (chain D) (COG0649; EC 7.1.1.2): FY034_RS14580 (WP_012471165.1, 390 aa)
  a ubiquinone + NADH + 5 H(+)(in) = a ubiquinol + NAD(+) + 4 H(+)(out)
- NuoK, NADH:ubiquinone oxidoreductase subunit 11 or 4L (chain K) (COG0713; EC 7.1.1.2): FY034_RS14545 (WP_012471158.1, 100 aa)
  a ubiquinone + NADH + 5 H(+)(in) = a ubiquinol + NAD(+) + 4 H(+)(out)
- NuoA, NADH:ubiquinone oxidoreductase subunit 3 (chain A) (COG0838; EC 7.1.1.2): FY034_RS14595 (WP_012471168.1, 118 aa)
  a ubiquinone + NADH + 5 H(+)(in) = a ubiquinol + NAD(+) + 4 H(+)(out)
- NuoJ, NADH:ubiquinone oxidoreductase subunit 6 (chain J) (COG0839; EC 7.1.1.2): FY034_RS14550 (WP_265551791.1, 170 aa)
  a ubiquinone + NADH + 5 H(+)(in) = a ubiquinol + NAD(+) + 4 H(+)(out)
- NuoC, NADH:ubiquinone oxidoreductase 27 kD subunit (chain C) (COG0852; EC 7.1.1.2): FY034_RS14585 (WP_265551802.1, 162 aa)
  a ubiquinone + NADH + 5 H(+)(in) = a ubiquinol + NAD(+) + 4 H(+)(out)
- NuoH, NADH:ubiquinone oxidoreductase subunit 1 (chain H) (COG1005; EC 7.1.1.2): FY034_RS14560 (WP_265551795.1, 364 aa)
  a ubiquinone + NADH + 5 H(+)(in) = a ubiquinol + NAD(+) + 4 H(+)(out)
- NuoN, NADH:ubiquinone oxidoreductase subunit 2 (chain N) (COG1007; EC 7.1.1.2): FY034_RS14530 (WP_265551785.1, 487 aa)
  a ubiquinone + NADH + 5 H(+)(in) = a ubiquinol + NAD(+) + 4 H(+)(out)
- NuoM, NADH:ubiquinone oxidoreductase subunit 4 (chain M) (COG1008; EC 7.1.1.2): FY034_RS14535 (WP_265551787.1, 535 aa)
  a ubiquinone + NADH + 5 H(+)(in) = a ubiquinol + NAD(+) + 4 H(+)(out)
- NuoL, Membrane H+-translocase/NADH:ubiquinone oxidoreductase subunit 5 (chain L)/Multisubunit Na+/H+ antiporter, MnhA subunit (COG1009; EC 7.1.1.2): FY034_RS07980 (WP_265555010.1, 739 aa), FY034_RS14540 (WP_265551789.1, 667 aa)
  a ubiquinone + NADH + 5 H(+)(in) = a ubiquinol + NAD(+) + 4 H(+)(out)
- NuoG, NADH dehydrogenase/NADH:ubiquinone oxidoreductase 75 kD subunit (chain G) (COG1034; EC 7.1.1.2): FY034_RS00690 (WP_265553015.1, 215 aa), FY034_RS12595 (WP_265551064.1, 240 aa)
  a ubiquinone + NADH + 5 H(+)(in) = a ubiquinol + NAD(+) + 4 H(+)(out)
- NuoI, Formate hydrogenlyase subunit 6/NADH:ubiquinone oxidoreductase 23 kD subunit (chain I) (COG1143; EC 7.1.1.2): FY034_RS00695 (WP_265553017.1, 679 aa), FY034_RS02175 (WP_265553408.1, 443 aa), FY034_RS04390 (WP_265554023.1, 220 aa), FY034_RS04950 (WP_265554205.1, 306 aa), FY034_RS07585 (WP_265554886.1, 55 aa), FY034_RS11515 (WP_265550667.1, 252 aa), FY034_RS12145 (WP_265550898.1, 75 aa), FY034_RS14555 (WP_012471160.1, 135 aa), FY034_RS14970 (WP_265551938.1, 375 aa)
  a ubiquinone + NADH + 5 H(+)(in) = a ubiquinol + NAD(+) + 4 H(+)(out)
- NuoF, NADH:ubiquinone oxidoreductase, NADH-binding 51 kD subunit (chain F) (COG1894; EC 7.1.1.2): FY034_RS00695 (WP_265553017.1, 679 aa), FY034_RS02625 (WP_265553540.1, 672 aa), FY034_RS12600 (WP_265551066.1, 572 aa), FY034_RS14570 (WP_012471163.1, 590 aa)
  a ubiquinone + NADH + 5 H(+)(in) = a ubiquinol + NAD(+) + 4 H(+)(out)
- NuoE, NADH:ubiquinone oxidoreductase 24 kD subunit (chain E) (COG1905; EC 7.1.1.2): FY034_RS00700 (WP_265553019.1, 163 aa), FY034_RS12600 (WP_265551066.1, 572 aa), FY034_RS12605 (WP_265551068.1, 171 aa), FY034_RS14575 (WP_012471164.1, 171 aa)
  a ubiquinone + NADH + 5 H(+)(in) = a ubiquinol + NAD(+) + 4 H(+)(out)
Not found in this genome: NDUFA12 (COG3761)

Pathway or system: NADH dehydrogenase.
